# Sphingolipid metabolism - Acetobacter pasteurianus IFO 3283-07
KEGG pathway apu00600
Organism: Acetobacter pasteurianus IFO 3283-07 (Prokaryotes > Bacteria > Alphaproteobacteria > Acetobacter)
Projected from a reference pathway through KEGG orthologs, so not all of it need apply to this organism.
Class: Metabolism > Lipid metabolism

Ceramide biosynthesis (module M00094, partly present)
(1) Palmitoyl-CoA + L-Serine => 3-Dehydrosphinganine. Palmitoyl-CoA + L-Serine <=> 3-Dehydrosphinganine + CoA + CO2 (R01281, EC 2.3.1.50). Catalysed by serine palmitoyltransferase: APA07_16060.
(2) 3-Dehydrosphinganine => Sphinganine. Sphinganine + NADP+ <=> 3-Dehydrosphinganine + NADPH + H+ (R02978, EC 1.1.1.102). Catalysed by 3-dehydrosphinganine reductase: APA07_43160.
(3) Sphinganine => Dihydroceramide. Reaction R06517. No gene is listed for this step.
(4) Dihydroceramide => N-Acylsphingosine. Reaction R06519. No gene is listed for this step.

Further reactions
- N-Acylsphingosine => Glucosylceramide. UDP-glucose + N-Acylsphingosine <=> UDP + Glucosylceramide (R01497, EC 2.4.1.80). Catalysed by ceramide glucosyltransferase: APA07_03950.
- 3-Dehydrosphinganine => Oxidized ceramide. 3-Dehydrosphinganine + Acyl-CoA <=> Oxidized ceramide + CoA (R13552, EC 2.3.1.-). Catalysed by bacterial ceramide synthase: APA07_12500.
- Gangliotriaosylceramide-II3 sulfate => Lactosylceramide sulfate. Gangliotriaosylceramide-II3 sulfate + H2O <=> Lactosylceramide sulfate + N-Acetyl-D-galactosamine (R12963, EC 3.2.1.52). Catalysed by hexosaminidase: APA07_04270.
- Globoside => alpha-D-Galactosyl-(1->4)-beta-D-galactosyl-(1->4)-beta-D-glucosyl-(1<->1)-ceramide. alpha-D-Galactosyl-(1->4)-beta-D-galactosyl-(1->4)-beta-D-glucosyl-(1<->1)-ceramide + N-Acetyl-D-galactosamine <=> Globoside + H2O (R04184, EC 3.2.1.52). Catalysed by hexosaminidase: APA07_04270.
- N-Acetyl-D-galactosaminyl-(N-acetylneuraminyl)-D-galactosyl-D-glucosylceramide => GM3. N-Acetyl-D-galactosaminyl-(N-acetylneuraminyl)-D-galactosyl-D-glucosylceramide + H2O <=> GM3 + N-Acetyl-D-galactosamine (R04586, EC 3.2.1.52). Catalysed by hexosaminidase: APA07_04270.
- GA2 => Lactosylceramide. GA2 + H2O <=> Lactosylceramide + N-Acetyl-D-galactosamine (R03492, EC 3.2.1.52). Catalysed by hexosaminidase: APA07_04270.

Compounds on the reference map, across all species
L-Serine; Palmitoyl-CoA; N-Acylsphingosine; Sphingosine; Ethanolamine phosphate; Sphingomyelin; Sphinganine; Sphinganine 1-phosphate; Glucosylceramide; Lactosylceramide; Psychosine; Galactosylceramide; 3-Dehydrosphinganine; Ceramide 1-phosphate; D-Glucosylsphingosine; Globoside; Lactosylceramide sulfate; Sphingosyl-phosphocholine; GM3; alpha-D-Galactosyl-(1->4)-beta-D-galactosyl-(1->4)-beta-D-glucosyl-(1<->1)-ceramide; N-Acetyl-D-galactosaminyl-(N-acetylneuraminyl)-D-galactosyl-D-glucosylceramide; D-Galactosyl-N-acetyl-D-galactosaminyl-(N-acetylneuraminyl)-D-galactosyl-D-glucosylceramide; Ceramide 2-aminoethylphosphonate; Ceramide phosphoethanolamine; Sphingosine 1-phosphate; Sulfatide; Digalactosylceramide; Digalactosylceramide sulfate; GM4; GA2; GA1; Dihydroceramide; Phytosphingosine; Phytoceramide; Gangliotriaosylceramide-II3 sulfate; Oxidized ceramide

Related pathways
- Glycine, serine and threonine metabolism
